# Carbon fixation in photosynthetic organisms - Vibrio gigantis
KEGG pathway vgi00710
Organism: Vibrio gigantis (Prokaryotes > Bacteria > other Gammaproteobacteria > Vibrio)
Projected from a reference pathway through KEGG orthologs, so not all of it need apply to this organism.
Only part of this genome's gene assignments is listed here.
Class: Metabolism > Energy metabolism

CAM (Crassulacean acid metabolism), dark (module M00168, complete in this genome):
Step 1: Phosphoenolpyruvate + CO2 => Oxaloacetate. Orthophosphate + Oxaloacetate <=> H2O + Phosphoenolpyruvate + CO2 (R00345, EC 4.1.1.31). Catalysed by phosphoenolpyruvate carboxylase: ppc (MID13_14325).
Step 2: Oxaloacetate => (S)-Malate. (S)-Malate + NAD+ <=> Oxaloacetate + NADH + H+ (R00342, EC 1.1.1.37). Catalysed by malate dehydrogenase: mdh (MID13_01880).

Reductive pentose phosphate cycle (Calvin cycle) (module M00165, partly present):
Step 1: CO2 + D-Ribulose 1,5-bisphosphate => 3-Phospho-D-glycerate. Reaction R00024.
Step 2: 3-Phospho-D-glycerate => 3-Phospho-D-glyceroyl phosphate. ATP + 3-Phospho-D-glycerate <=> ADP + 3-Phospho-D-glyceroyl phosphate (R01512, EC 2.7.2.3). Catalysed by phosphoglycerate kinase: MID13_13245.
Step 3: 3-Phospho-D-glyceroyl phosphate => D-Glyceraldehyde 3-phosphate. D-Glyceraldehyde 3-phosphate + Orthophosphate + NAD+ <=> 3-Phospho-D-glyceroyl phosphate + NADH + H+ (R01061, EC 1.2.1.12). Catalysed by glyceraldehyde 3-phosphate dehydrogenase (phosphorylating): MID13_21390.
Step 4: D-Glyceraldehyde 3-phosphate <=> Glycerone phosphate (R01015, EC 5.3.1.1). Catalysed by triosephosphate isomerase (TIM): tpiA (MID13_14430).
Step 5: D-Glyceraldehyde 3-phosphate + Glycerone phosphate => D-Fructose 1,6-bisphosphate. D-Fructose 1,6-bisphosphate <=> Glycerone phosphate + D-Glyceraldehyde 3-phosphate (R01068, EC 4.1.2.13). Catalysed by fructose-bisphosphate aldolase, class II: fbaA (MID13_13240), MID13_22230.
Step 6: D-Fructose 1,6-bisphosphate => D-Fructose 6-phosphate. D-Fructose 1,6-bisphosphate + H2O <=> D-Fructose 6-phosphate + Orthophosphate (R00762, EC 3.1.3.11). Catalysed by fructose-1,6-bisphosphatase II: glpX (MID13_14405); fructose-1,6-bisphosphatase I: fbp (MID13_13745).
Step 7: D-Fructose 6-phosphate + D-Glyceraldehyde 3-phosphate <=> D-Erythrose 4-phosphate + D-Xylulose 5-phosphate (R01067, EC 2.2.1.1). Catalysed by transketolase: tkt (MID13_13255), tkt (MID13_16430), tkt (MID13_20810).
Step 8: D-Erythrose 4-phosphate + Glycerone phosphate => Sedoheptulose 1,7-bisphosphate. Sedoheptulose 1,7-bisphosphate <=> Glycerone phosphate + D-Erythrose 4-phosphate (R01829, EC 4.1.2.13). Catalysed by fructose-bisphosphate aldolase, class II: fbaA, MID13_22230.
Step 9: From the product of step 7: D-Erythrose 4-phosphate + D-Fructose 6-phosphate => Sedoheptulose 7-phosphate + D-Glyceraldehyde 3-phosphate. Sedoheptulose 7-phosphate + D-Glyceraldehyde 3-phosphate <=> D-Erythrose 4-phosphate + D-Fructose 6-phosphate (R08575, EC 2.2.1.2). Catalysed by transaldolase: tal (MID13_16425), tal (MID13_20805).
Step 10: From the product of step 8: Sedoheptulose 1,7-bisphosphate => Sedoheptulose 7-phosphate. Reaction R01845.
Step 11: Sedoheptulose 7-phosphate + D-Glyceraldehyde 3-phosphate <=> D-Ribose 5-phosphate + D-Xylulose 5-phosphate (R01641, EC 2.2.1.1). Catalysed by transketolase: tkt.
Step 12: D-Ribose 5-phosphate <=> D-Ribulose 5-phosphate (R01056, EC 5.3.1.6). Catalysed by ribose 5-phosphate isomerase A: rpiA (MID13_13205), rpiA (MID13_16435).
Step 13: From the product of step 11: D-Xylulose 5-phosphate => D-Ribulose 5-phosphate. D-Ribulose 5-phosphate <=> D-Xylulose 5-phosphate (R01529, EC 5.1.3.1). Catalysed by ribulose-phosphate 3-epimerase: rpe (MID13_14220).
Step 14: D-Ribulose 5-phosphate => D-Ribulose 1,5-bisphosphate. ATP + D-Ribulose 5-phosphate <=> ADP + D-Ribulose 1,5-bisphosphate (R01523, EC 2.7.1.19). Catalysed by phosphoribulokinase: MID13_14155.

Further reactions:
* Oxaloacetate => Phosphoenolpyruvate. ATP + Oxaloacetate <=> ADP + Phosphoenolpyruvate + CO2 (R00341, EC 4.1.1.49). Catalysed by phosphoenolpyruvate carboxykinase (ATP): pckA (MID13_00580).
* (S)-Malate <=> Pyruvate + CO2. (S)-Malate + NADP+ <=> Pyruvate + CO2 + NADPH + H+ (R00216, EC 1.1.1.40). Catalysed by malate dehydrogenase (oxaloacetate-decarboxylating)(NADP+): MID13_14355.

Modules complete in this genome:
* CAM (Crassulacean acid metabolism), dark (M00168)
